Glucan Metabolism in Oscillatoria acuminata PCC 6304
Subsystem of EMBL GEMs Oscillatoria acuminata PCC 6304, a genome-scale metabolic model of Oscillatoria acuminata PCC 6304. It holds 3 reactions and 1 gene.
The model file names no subsystems; reactions are grouped by the subsystem or pathway that their identifiers have in BiGG, VMH, KEGG or MetaCyc, so a group may be only a fragment of its pathway.

reaction | equation | compartment | EC | gene rule | PMID
GLS2e: Glucan hydrolysis by beta-1,4- and beta-1,3 glucosidase | 249 H2O + Beta-1,3/1,4-glucan (Barley, n=1500, Glc beta1->3,4 Glc) => 250 Beta-1,3/1,4-glucan (Barley, n=6, Glc beta1->3,4 Glc) | extracellular space | - | WP_015148552.1 | -
GLS3e: Glucan hydrolysis by beta-1,4- and beta-1,3 glucosidase | 309 H2O + Beta-1,3/1,4-glucan (Barley, n=1500, Glc beta1->3,4 Glc) => 180 Beta-1,3/1,4-glucan (Barley, n=4, Glc beta1->3,4 Glc) + 130 Beta-1,3/1,4-glucan (Barley, n=6, Glc beta1->3,4 Glc) | extracellular space | - | WP_015148552.1 | -
GLSe: Glucan hydrolysis by beta-1,4- and beta-1,3 glucosidase | 374 H2O + Beta-1,3/1,4-glucan (Barley, n=1500, Glc beta1->3,4 Glc) => 375 Beta-1,3/1,4-glucan (Barley, n=4, Glc beta1->3,4 Glc) | extracellular space | - | WP_015148552.1 | -